Organism: Triticum aestivum
Source: MapMan bin assignment (PLAZA 5.0)

Genes assigned to this bin (23):
- LOC123043014 (ethylene receptor 2)
- LOC123050916 (ethylene receptor 2)
- LOC123087163 (probable ethylene response sensor 1)
- LOC123087683 (probable ethylene response sensor 1)
- LOC123090800 (probable ethylene response sensor 1)
- LOC123101921 (probable ethylene response sensor 1)
- LOC123110043 (probable ethylene response sensor 1)
- LOC123113571 (probable ethylene response sensor 2)
- LOC123119017 (probable ethylene response sensor 1)
- LOC123128554 (ethylene receptor 4-like)
- LOC123129050 (ethylene receptor 3)
- LOC123130882 (ethylene receptor 4-like)
- LOC123134445 (ethylene receptor 4-like)
- LOC123138421 (ethylene receptor 4)
- LOC123139914 (ethylene receptor 3)
- LOC123141724 (ethylene receptor 4-like)
- LOC123145674 (ethylene receptor 4-like)
- LOC123146222 (ethylene receptor 3)
- LOC123180567 (probable ethylene response sensor 2)
- LOC123186873 (ethylene receptor 2)
- LOC123191724 (probable ethylene response sensor 2)
- LOC543446 (probable ethylene response sensor 1)
- TraesCS5B03G1278800

MapMan bin: Phytohormone action > ethylene > perception and signal transduction > receptor protein (ETR/ERS)
Identifier: 11.5.2.1
Parent bin: Phytohormone action > ethylene > perception and signal transduction
